Nucleotide Metabolism in Cecembia lonarensis LW9
Subsystem of EMBL GEMs Cecembia lonarensis LW9, a genome-scale metabolic model of Cecembia lonarensis LW9. It holds 3 reactions and 3 genes.
The model file names no subsystems; reactions are grouped by the subsystem or pathway that their identifiers have in BiGG, VMH, KEGG or MetaCyc, so a group may be only a fragment of its pathway.

reaction | equation | compartment | EC | gene rule | PMID
ADK2: Adenylate kinase (Inorganic triphosphate) | AMP + Inorganic triphosphate ⇌ ADP + Diphosphate | cytosol | 2.7.4.3 | WP_009184368.1 | -
CMPDAi: CMP deaminase | CMP + H+ + H2O → Ammonium + UMP | cytosol | 3.5.4.12 | WP_040400630.1 | -
CTPS1: CTP synthase  NH3 | ATP + Ammonium + UTP → ADP + CTP + 2 H+ + Phosphate | cytosol | 6.3.4.2 | WP_009183721.1 | -

Genes: WP_009184368.1, WP_040400630.1, WP_009183721.1